Nucleotide excision repair - Scyliorhinus canicula (smaller spotted catshark)
KEGG pathway scau03420
Organism: Scyliorhinus canicula (smaller spotted catshark) (Eukaryotes > Animals > other Vertebrates > Cartilaginous fishes)
Genes are placed on KEGG's reference pathway by orthology. The organism may not use every step.
Class: Genetic Information Processing > Replication and repair

Nucleotide excision repair (NER) is a mechanism to recognize and repair bulky DNA damage caused by compounds, environmental carcinogens, and exposure to UV-light. In humans hereditary defects in the NER pathway are linked to at least three diseases: xeroderma pigmentosum (XP), Cockayne syndrome (CS), and trichothiodystrophy (TTD). The repair of damaged DNA involves at least 30 polypeptides within two different sub-pathways of NER known as transcription-coupled repair (TCR-NER) and global genome repair (GGR-NER). TCR refers to the expedited repair of lesions located in the actively transcribed strand of genes by RNA polymerase II (RNAP II). In GGR-NER the first step of damage recognition involves XPC-hHR23B complex together with XPE complex (in prokaryotes, uvrAB complex). The following steps of GGR-NER and TCR-NER are similar.

Genes:
- cdk7 (119970642): (RefSeq) cyclin-dependent kinase 7 isoform X1 [K02202; EC 2.7.11.22, 2.7.11.23]
- pole (119952872): DNA polymerase epsilon subunit 1 [K02324; EC 2.7.7.7]
- pole2 (119952866): DNA polymerase epsilon subunit 2 [K02325; EC 2.7.7.7]
- pole3 (119955780): DNA polymerase epsilon subunit 3 [K02326; EC 2.7.7.7]
- pold1 (119956356): DNA polymerase delta subunit 1 [K02327; EC 2.7.7.7]
- pold2 (119957360): DNA polymerase delta subunit 2 [K02328]
- 119958332: DNA-directed RNA polymerase II subunit RPB1 [K03006; EC 2.7.7.6]
- polr2a (119958458): DNA-directed RNA polymerase II subunit RPB1 [K03006; EC 2.7.7.6]
- polr2l (119956581): DNA-directed RNA polymerases I, II, and III subunit RPABC5 [K03007]
- polr2j (119974752): DNA-directed RNA polymerase II subunit RPB11 [K03008]
- polr2k (119972764): DNA-directed RNA polymerases I, II, and III subunit RPABC4 [K03009]
- polr2b (119963454): DNA-directed RNA polymerase II subunit RPB2 [K03010; EC 2.7.7.6]
- polr2c (119970909): DNA-directed RNA polymerase II subunit RPB3 [K03011]
- polr2d (119976021): DNA-directed RNA polymerase II subunit RPB4 [K03012]
- 119953429: DNA-directed RNA polymerases I, II, and III subunit RPABC1 [K03013]
- polr2f (119956547): DNA-directed RNA polymerases I, II, and III subunit RPABC2 [K03014]
- polr2g (119958828): DNA-directed RNA polymerase II subunit RPB7 [K03015]
- polr2h (119976072): DNA-directed RNA polymerases I, II, and III subunit RPABC3 [K03016]
- gtf2h1 (119970938): transcription initiation factor TFIIH subunit 1 [K03141]
- gtf2h2 (119970574): transcription initiation factor TFIIH subunit 2 [K03142]
- gtf2h4 (119975531): transcription initiation factor TFIIH subunit 4 [K03144]
- pold3 (119977435): DNA polymerase delta subunit 3 [K03504]
- pole4 (119953053): DNA polymerase epsilon subunit 4 [K03506; EC 2.7.7.7]
- 119956509: E3 ubiquitin-protein ligase RBX1 [K03868; EC 2.3.2.32]
- 119966363: E3 ubiquitin-protein ligase RBX1-like [K03868; EC 2.3.2.32]
- 119957470: proliferating cell nuclear antigen [K04802]
- ccnh (119970541): cyclin H [K06634]
- rpa1 (119975089): replication factor A1 [K07466]
- ercc8 (119962835): DNA excision repair protein ERCC-8 [K10570]
- cul4b (119952325): (RefSeq) cullin-4B isoform X1 [K10609]
- 119969338: cullin-4A isoform X1 [K10609]
- ddb1 (119971693): DNA damage-binding protein 1 [K10610]
- rpa3 (119966194): replication factor A3 [K10740]
- rfc1 (119962980): replication factor C subunit 1 [K10754]
- rfc2 (119974621): replication factor C subunit 2/4 [K10755]
- rfc4 (119976046): replication factor C subunit 2/4 [K10755]
- rfc5 (119962875): replication factor C subunit 3/5 [K10756]
- rfc3 (119977315): replication factor C subunit 3/5 [K10756]
- xpc (119973629): xeroderma pigmentosum group C-complementing protein [K10838]
- ercc6 (119956054): DNA excision repair protein ERCC-6 [K10841]
- mnat1 (119952072): CDK-activating kinase assembly factor MAT1 [K10842]
- ercc3 (119962213): DNA excision repair protein ERCC-3 [K10843; EC 5.6.2.4]
- ercc2 (119957901): DNA excision repair protein ERCC-2 [K10844; EC 5.6.2.3]
- gtf2h5 (119969155): TFIIH basal transcription factor complex TTD-A subunit [K10845]
- ercc5 (119977236): DNA excision repair protein ERCC-5 [K10846]
- xpa (119970256): DNA-repair protein complementing XP-A cells [K10847]
- ercc4 (119978019): DNA excision repair protein ERCC-4 [K10848; EC 3.1.-.-]
- polr2m (119974375): DNA-directed RNA polymerase II subunit GRINL1A [K21987]
- uvssa (119963919): UV-stimulated scaffold protein A [K23720]
